MapMan bin: Protein homeostasis > ubiquitin-proteasome system > ubiquitin-fold protein conjugation > UFM conjugation > UFM-conjugation E2 protein
Species: Eragrostis curvula
Database: MapMan bin assignment (PLAZA 5.0)
Identifier: 19.2.2.6.3
Parent bin: Protein homeostasis > ubiquitin-proteasome system > ubiquitin-fold protein conjugation > UFM conjugation

Genes assigned to this bin (1):
- EJB05_07321
